Organism: Sunxiuqinia elliptica. Proteins placed by automatic annotation (unreviewed entries).

Member: phosphatidylglycerol--prolipoprotein diacylglyceryl transferase (EC 2.5.1.145). Genes: lgt (SAMN05216283_103172, A0A1I2GXN5), lgt (SAMN05216283_105193, A0A1I2I993)
  L-cysteinyl-[prolipoprotein] + a 1,2-diacyl-sn-glycero-3-phospho-(1'-sn-glycerol) = an S-1,2-diacyl-sn-glyceryl-L-cysteinyl-[prolipoprotein] + sn-glycerol 1-phosphate + H(+) [RHEA:56712]

Pathway: lipoprotein biosynthesis (diacylglyceryl transfer) (protein modification) in Sunxiuqinia elliptica.
